A KEGG organism pathway
Organism: Vulpes lagopus (Arctic fox) (Eukaryotes > Animals > Mammals > Carnivora)
Genes are placed on KEGG's reference pathway by orthology. The organism may not use every step.

## Interactions and regulation (reference wiring, genes placed by orthology)
  LAMC3 group (LAMC3, LAMB4, LAMA2, LAMA1, LAMA5, LAMA3, LAMA4, LAMB1, LAMB2, LAMB3, LAMC1, LAMC2) activates the complex of ITGB1 + ITGA3.
  VCAM1 activates the complex of ITGA9 + ITGB1.
  FN1 activates the complex of ITGB1 + ITGA5.
  FN1 activates the complex of ITGAV + ITGB1.
  COL1A1 group (COL1A1, COL1A2, COL2A1, COL4A2, COL4A1, COL4A5, COL4A6, COL4A4, COL4A3, COL6A5, COL6A6, COL6A2, COL6A1, COL6A3, COL9A3, COL9A2, COL9A1, 121478899 [COL6A]) activates the complex of ITGB1 + ITGA1.
  LAMC3 group activates the complex of ITGB1 + ITGA1.
  COL1A1 group activates the complex of ITGA2 + ITGB1.
  LAMC3 group activates the complex of ITGA2 + ITGB1.
  CHAD activates the complex of ITGA2 + ITGB1.
  RELN activates the complex of ITGB1 + ITGA3.
  THBS2 group (THBS2, THBS4, COMP, THBS3, THBS1) activates the complex of ITGB1 + ITGA3.
  LAMC3 group activates the complex of ITGB1 + ITGA6.
  SPP1 activates the complex of ITGA9 + ITGB1.
  TNN group (TNN, TNC, TNR, TNXB) activates the complex of ITGA9 + ITGB1.
  VCAM1 activates the complex of ITGB1 + ITGA4.
  ICAM4 activates the complex of ITGB1 + ITGA4.
  MADCAM1 activates the complex of ITGB1 + ITGA4.
  CDH1/121500539 [CDH1] activates the complex of ITGAE + ITGB7.
  ICAM1 group (ICAM1, ICAM2, ICAM3, ICAM4) activates the complex of ITGAL + ITGB2.
  C3 activates the complex of ITGAM + ITGB2.
  ICAM1/ICAM4 activates the complex of ITGAM + ITGB2.
  FGA/FGB/FGG activates the complex of ITGAM + ITGB2.
  FN1 activates the complex of ITGA8 + ITGB1.
  VTN activates the complex of ITGA8 + ITGB1.
  TNN group activates the complex of ITGA8 + ITGB1.
  FBN1 activates the complex of ITGB1 + ITGA5.
  DSPP activates the complex of ITGB1 + ITGA5.
  SPP1 activates the complex of ITGB1 + ITGA5.
  THBS2 group activates the complex of ITGB1 + ITGA5.
  SPP1 activates the complex of ITGAV + ITGB1.
  VTN activates the complex of ITGAV + ITGB1.
  VTN activates the complex of ITGAV + ITGB3.
  FN1 activates the complex of ITGAV + ITGB3.
  VWF activates the complex of ITGAV + ITGB3.
  SPP1 activates the complex of ITGAV + ITGB3.
  COL1A1 group activates the complex of ITGA10 + ITGB1.
  COL1A1 group activates the complex of ITGA11 + ITGB1.
  LAMC3 group activates the complex of ITGB1 + ITGA7.
  LAMC3 group activates the complex of ITGA6 + ITGB4.
  FN1 activates the complex of ITGA4 + ITGB7.
  FN1 activates the complex of ITGB1 + ITGA4.
  SPP1 activates the complex of ITGB1 + ITGA4.
  THBS2 group activates the complex of ITGB1 + ITGA4.
  MADCAM1 activates the complex of ITGA4 + ITGB7.
  VCAM1 activates the complex of ITGA4 + ITGB7.
  C3 activates the complex of ITGAX + ITGB2.
  ICAM1/ICAM4 activates the complex of ITGAX + ITGB2.
  FGA/FGB/FGG activates the complex of ITGAX + ITGB2.
  ICAM3 activates the complex of ITGAD + ITGB2.
  VCAM1 activates the complex of ITGAD + ITGB2.
  FGA/FGB/FGG activates the complex of ITGAD + ITGB2.
  The complex of NPNT + FREM1/FREM2 + FRAS1 activates the complex of ITGA8 + ITGB1.
  FN1 activates the complex of ITGA2B + ITGB3.
  VWF activates the complex of ITGA2B + ITGB3.
  THBS2 group activates the complex of ITGA2B + ITGB3.
  FGA/FGB/FGG activates the complex of ITGA2B + ITGB3.
  THBS2 group activates the complex of ITGAV + ITGB3.
  VTN activates the complex of ITGAV + ITGB5.
  IBSP activates the complex of ITGAV + ITGB5.
  SPP1 activates the complex of ITGAV + ITGB5.
  DMP1 activates the complex of ITGAV + ITGB3.
  FGA/FGB/FGG activates the complex of ITGAV + ITGB3.
  TGFB1 activates the complex of ITGAV + ITGB5.
  SPP1 activates the complex of ITGA4 + ITGB7.
  FN1 activates the complex of ITGAD + ITGB2.
  VTN activates the complex of ITGA2B + ITGB3.
  FN1 activates the complex of ITGB6 + ITGAV.
  TNN group activates the complex of ITGB6 + ITGAV.
  FN1 activates the complex of ITGB8 + ITGAV.
  DSPP activates the complex of ITGB6 + ITGAV.
  TGFB1 activates the complex of ITGB6 + ITGAV.
  TGFB1 activates the complex of ITGB8 + ITGAV.
  CHAD group (LAMC3, CHAD, COL1A1, COL1A2, COL2A1, COL4A2, COL4A1, COL4A5, COL4A6, COL4A4, COL4A3, COL6A5, COL6A6, COL6A2, COL6A1, COL6A3, COL9A3, COL9A2, COL9A1, THBS2, THBS4, COMP, THBS3, FREM1, FREM2, DMP1, DSPP, FBN1, FGA, FGB, FGG, LAMB4, FN1, NPNT, LAMA2, LAMA1, TNN, TNC, TNR, TNXB, IBSP, ICAM1, ICAM2, ICAM3, ICAM4, LAMA5, LAMA3, LAMA4, LAMB1, LAMB2, LAMB3, LAMC1, LAMC2, RELN, SPP1, TGFB1, THBS1, C3, VCAM1, VTN, VWF, FRAS1, MADCAM1, CDH1, 121478899 [COL6A], 121500539 [CDH1]) activates the complex of ITGB1 group (ITGB1, ITGB2, ITGB3, ITGB4, ITGB5, ITGB6, ITGB7, ITGB8) + ITGA11 group (ITGA11, ITGA6, ITGA1, ITGA2, ITGA2B, ITGA3, ITGA4, ITGA5, ITGA7, ITGA9, ITGAD, ITGAE, ITGAL, ITGAM, ITGAV, ITGAX, ITGA10, ITGA8).
  The complex of ITGB1 group + ITGA11 group activates FLNA/FLNB, TLN2/TLN1, VCL, PXN, ACTN4/ACTN1, FERMT2/FERMT1/FERMT3, the complex of PARVA/PARVB/PARVG + LIMS2/LIMS1/121472525 [LIMS1_2] + ILK, PTK2 and SRC.
  PXN activates ACTG1 group (ACTG1, ACTB, 121477556 [ACTB_G1], 121483270 [ACTB_G1]).
  VCL activates ACTG1 group.
  TLN2/TLN1 activates ACTG1 group.
  FLNA/FLNB activates ACTG1 group.
  The complex of PARVA/PARVB/PARVG + LIMS2/LIMS1/121472525 [LIMS1_2] + ILK activates ACTG1 group and ARHGEF6.
  ARHGEF6 activates RAC1 group (RAC1, RAC2, RAC3, 121479474 [RAC1]) and CDC42/121484133 [CDC42]/121496975 [CDC42].
  CDC42/121484133 [CDC42]/121496975 [CDC42] indirectly activates ACTG1 group.
  RAC1 group indirectly activates ACTG1 group.
  ACTN4/ACTN1 activates ACTG1 group.
  SRC activates PIK3R2 group (PIK3R2, PIK3R1, PIK3CA, PIK3CB, PIK3CD, 121481416 [PIK3R1_2_3]).
  PIK3R2 group indirectly activates AKT2 group (AKT2, AKT3, AKT1, 121482375 [AKT]).
  AKT2 group activates MTOR by phosphorylation.
  PTK2 activates PIK3R2 group.
  ILK inhibits GSK3B by phosphorylation.
  ILK activates AKT2 group by phosphorylation.
  GSK3B inhibits CTNNB1 by phosphorylation.
  CTNNB1 indirectly activates CCND1/CCND2/CCND3.
  EGF group (EGF, VEGFD, VEGFC, HGF, IGF1, PDGFA, PDGFB, PGF, PDGFC, PDGFD, VEGFA, VEGFB) activates EGFR group (EGFR, ERBB2, FLT1, FLT4, IGF1R, KDR, MET, PDGFRA, PDGFRB).
  EGFR group binds NCK2.
  NCK2 binds LIMS2/LIMS1/121472525 [LIMS1_2].

## Genes
  PIK3CA (121477352): phosphatidylinositol 4,5-bisphosphate 3-kinase catalytic subunit alpha isoform [K00922; EC 2.7.1.153]
  PIK3CB (121478805): phosphatidylinositol 4,5-bisphosphate 3-kinase catalytic subunit beta isoform [K00922; EC 2.7.1.153]
  PIK3CD (121499678): phosphatidylinositol 4,5-bisphosphate 3-kinase catalytic subunit delta isoform isoform X1 [K00922; EC 2.7.1.153]
  CTNNB1 (121478755): catenin beta-1 [K02105]
  121481416: phosphoinositide-3-kinase regulatory subunit alpha/beta/delta [K02649]
  PIK3R2 (121494738): phosphatidylinositol 3-kinase regulatory subunit beta [K02649]
  PIK3R1 (121496480): phosphatidylinositol 3-kinase regulatory subunit alpha isoform X1 [K02649]
  GSK3B (121489623): glycogen synthase kinase-3 beta isoform X1 [K03083; EC 2.7.11.26]
  VWF (121479856): von Willebrand factor [K03900]
  FGA (121481467): fibrinogen alpha chain [K03903]
  FGB (121481626): fibrinogen beta chain [K03904]
  FGG (121481613): fibrinogen gamma chain isoform X1 [K03905]
  C3 (121494843): complement component 3 [K03990]
  EGF (121492863): pro-epidermal growth factor isoform X1 [K04357]
  PDGFA (121487555): platelet-derived growth factor subunit A isoform X1 [K04359]
  EGFR (121471236): epidermal growth factor receptor [K04361; EC 2.7.10.1]
  PDGFRA (121472891): platelet-derived growth factor receptor alpha isoform X1 [K04363; EC 2.7.10.1]
  121479474: ras-related C3 botulinum toxin substrate 1-like [K04392]
  RAC1 (121486443): ras-related C3 botulinum toxin substrate 1 isoform X1 [K04392]
  121484133: cell division control protein 42 homolog [K04393]
  121496975: cell division control protein 42 homolog [K04393]
  CDC42 (121497282): cell division control protein 42 homolog isoform X1 [K04393]
  FLNA (121482823): filamin-A isoform X1 [K04437]
  AKT2 (121482033): RAC-beta serine/threonine-protein kinase [K04456; EC 2.7.11.1]
  121482375: LOW QUALITY PROTEIN: RAC-gamma serine/threonine-protein kinase-like [K04456; EC 2.7.11.1]
  AKT3 (121488903): RAC-gamma serine/threonine-protein kinase isoform X1 [K04456; EC 2.7.11.1]
  AKT1 (121493415): RAC-alpha serine/threonine-protein kinase [K04456; EC 2.7.11.1]
  CCND1 (121501724): G1/S-specific cyclin-D1 [K04503]
  THBS2 (121485307): thrombospondin-2 isoform X1 [K04659]
  THBS4 (121490137): thrombospondin-4 [K04659]
  COMP (121495334): cartilage oligomeric matrix protein [K04659]
  THBS3 (121498105): thrombospondin-3 isoform X1 [K04659]
  ERBB2 (121473120): receptor tyrosine-protein kinase erbB-2 isoform X1 [K05083; EC 2.7.10.1]
  IGF1R (121490029): insulin-like growth factor 1 receptor isoform X1 [K05087; EC 2.7.10.1]
  PDGFRB (121486777): platelet-derived growth factor receptor beta isoform X1 [K05089; EC 2.7.10.1]
  FLT1 (121496478): vascular endothelial growth factor receptor 1 isoform X1 [K05096; EC 2.7.10.1]
  FLT4 (121494999): vascular endothelial growth factor receptor 3 [K05097; EC 2.7.10.1]
  KDR (121473247): vascular endothelial growth factor receptor 2 [K05098; EC 2.7.10.1]
  MET (121474658): hepatocyte growth factor receptor isoform X1 [K05099; EC 2.7.10.1]
  VEGFA (121486776): vascular endothelial growth factor A [K05448]
  VEGFD (121483299): vascular endothelial growth factor D [K05449]
  VEGFC (121489397): vascular endothelial growth factor C [K05449]
  PDGFC (121481069): platelet-derived growth factor C isoform X1 [K05450]
  PDGFD (121499558): platelet-derived growth factor D isoform X1 [K05450]
  IGF1 (121481162): insulin-like growth factor I isoform X1 [K05459]
  HGF (121471954): hepatocyte growth factor isoform X1 [K05460]
  LAMC1 (121491180): laminin subunit gamma-1 [K05635]
  LAMB1 (121501345): laminin subunit beta-1 isoform X1 [K05636]
  LAMA2 (121480664): laminin subunit alpha-2 isoform X1 [K05637]
  LAMA1 (121495728): laminin subunit alpha-1 [K05637]
  CDH1 (121500345): cadherin-1 [K05689]
  121500539: cadherin-1-like [K05689]
  ACTG1 (121473578): actin, cytoplasmic 2 [K05692]
  121477556: actin, cytoplasmic 2-like [K05692]
  121483270: actin, cytoplasmic 1 [K05692]
  ACTB (121487542): actin, cytoplasmic 1 [K05692]
  ACTN4 (121479520): alpha-actinin-4 isoform X1 [K05699]
  ACTN1 (121493097): alpha-actinin-1 isoform X1 [K05699]
  VCL (121487221): vinculin isoform X1 [K05700]
  SRC (121478063): proto-oncogene tyrosine-protein kinase Src isoform X1 [K05704; EC 2.7.10.2]
  FN1 (121480523): fibronectin isoform X1 [K05717]
  ITGAL (121487568): integrin alpha-L [K05718]
  ITGB1 (121497152): integrin beta-1 isoform X1 [K05719]
  PTK2 (121498821): focal adhesion kinase 1 isoform X1 [K05725; EC 2.7.10.2]
  ARHGEF6 (121482920): Rho guanine nucleotide exchange factor 6 [K05729]
  PXN (121475413): paxillin isoform X1 [K05760]
  COL1A1 (121473623): collagen alpha-1(I) chain [K06236]
  COL1A2 (121474775): collagen alpha-2(I) chain [K06236]
  COL4A2 (121477151): collagen alpha-2(IV) chain [K06237]
  COL4A1 (121477152): collagen alpha-1(IV) chain [K06237]
  COL4A5 (121482864): collagen alpha-5(IV) chain isoform X1 [K06237]
  COL4A6 (121483471): collagen alpha-6(IV) chain [K06237]
  COL4A4 (121497358): collagen alpha-4(IV) chain isoform X1 [K06237]
  COL4A3 (121497360): collagen alpha-3(IV) chain [K06237]
  COL6A5 (121478506): LOW QUALITY PROTEIN: collagen alpha-5(VI) chain [K06238]
  COL6A6 (121478785): collagen alpha-6(VI) chain [K06238]
  121478899: collagen alpha-4(VI) chain-like [K06238]
  COL6A2 (121479427): collagen alpha-2(VI) chain isoform X1 [K06238]
  COL6A1 (121479461): collagen alpha-1(VI) chain [K06238]
  COL6A3 (121497053): collagen alpha-3(VI) chain [K06238]
  LAMA5 (121477984): LOW QUALITY PROTEIN: laminin subunit alpha-5 [K06240]
  LAMA3 (121498940): laminin subunit alpha-3 isoform X1 [K06240]
  LAMA4 (121496067): laminin subunit alpha-4 isoform X1 [K06241]
  LAMB2 (121494844): laminin subunit beta-2 isoform X1 [K06243]
  LAMB3 (121492556): laminin subunit beta-3 [K06244]
  LAMB4 (121471443): laminin subunit beta-4 [K06245]
  LAMC2 (121471993): laminin subunit gamma-2 isoform X1 [K06246]
  LAMC3 (121473681): laminin subunit gamma-3 isoform X1 [K06247]
  CHAD (121473553): chondroadherin [K06248]
  RELN (121471407): LOW QUALITY PROTEIN: reelin [K06249; EC 3.4.21.-]
  SPP1 (121492441): osteopontin isoform X1 [K06250]
  VTN (121472853): vitronectin [K06251]
  TNN (121494690): tenascin-N [K06252]
  TNC (121495323): tenascin isoform X1 [K06252]
  TNR (121499751): tenascin-R [K06252]
  TNXB (121500730): tenascin-X isoform X1 [K06252]
  IBSP (121493397): bone sialoprotein 2 [K06253]
  TLN2 (121482806): talin-2 isoform X1 [K06271]
  TLN1 (121494417): talin-1 isoform X1 [K06271]
  ILK (121475977): integrin-linked protein kinase [K06272; EC 2.7.11.1]
  PARVA (121475947): alpha-parvin [K06275]
  PARVB (121490976): beta-parvin isoform X1 [K06275]
  PARVG (121492065): gamma-parvin [K06275]
  ITGAM (121488350): integrin alpha-M [K06461]
  ITGAX (121486102): LOW QUALITY PROTEIN: integrin alpha-X [K06462]
  ITGB2 (121479390): integrin beta-2 isoform X1 [K06464]
  ITGA2B (121472806): integrin alpha-IIb isoform X1 [K06476]
  ITGA1 (121486730): integrin alpha-1 isoform X1 [K06480]
  ITGA2 (121486855): integrin alpha-2 [K06481]
  ITGA3 (121473441): integrin alpha-3 [K06482]
  ITGA4 (121471988): integrin alpha-4 [K06483]
  ITGA5 (121479922): integrin alpha-5 [K06484]
  ITGA6 (121501705): integrin alpha-6 isoform X1 [K06485]
  ICAM3 (121494976): intercellular adhesion molecule 3 isoform X1 [K06486]
  ITGAV (121501614): integrin alpha-V isoform X1 [K06487]
  ICAM1 (121495669): intercellular adhesion molecule 1 [K06490]
  ITGB3 (121473834): integrin beta-3 isoform X1 [K06493]
  ICAM2 (121474117): intercellular adhesion molecule 2 isoform X1 [K06523]
  ITGAE (121473013): integrin alpha-E isoform X1 [K06524]
  ITGB4 (121473356): integrin beta-4 isoform X1 [K06525]
  VCAM1 (121486909): vascular cell adhesion protein 1 isoform X1 [K06527]
  ICAM4 (121495670): intercellular adhesion molecule 4 [K06581]
  ITGA7 (121490880): LOW QUALITY PROTEIN: integrin alpha-7 [K06583]
  ITGA8 (121497862): integrin alpha-8 [K06584]
  ITGA9 (121478620): integrin alpha-9 isoform X1 [K06585]
  ITGA10 (121491109): integrin alpha-10 isoform X1 [K06586]
  ITGA11 (121485754): integrin alpha-11 [K06587]
  ITGB5 (121499625): integrin beta-5 isoform X1 [K06588]
  ITGB6 (121471938): integrin beta-6 isoform X1 [K06589]
  ITGB7 (121479976): integrin beta-7 isoform X1 [K06590]
  ITGB8 (121474509): integrin beta-8 isoform X1 [K06591]
  ITGAD (121488340): integrin alpha-D isoform X1 [K06594]
  MADCAM1 (121495718): mucosal vascular addressin cell adhesion molecule 1 [K06779]
  NPNT (121493094): nephronectin [K06824]
  FBN1 (121484376): fibrillin-1 [K06825]
  MTOR (121496713): serine/threonine-protein kinase mTOR [K07203; EC 2.7.11.1]
  RAC2 (121490389): ras-related C3 botulinum toxin substrate 2 isoform X1 [K07860]
  RAC3 (121473005): ras-related C3 botulinum toxin substrate 3 isoform X1 [K07861]
  COL9A3 (121478210): collagen alpha-3(IX) chain isoform X1 [K08131]
  COL9A2 (121480927): collagen alpha-2(IX) chain [K08131]
  COL9A1 (121497279): collagen alpha-1(IX) chain [K08131]
  CCND2 (121479990): G1/S-specific cyclin-D2 [K10151]
  CCND3 (121499073): G1/S-specific cyclin-D3 isoform X1 [K10152]
  TGFB1 (121485274): transforming growth factor beta-1 proprotein isoform X1 [K13375]
  THBS1 (121479866): thrombospondin-1 [K16857]
  VEGFB (121471253): vascular endothelial growth factor B isoform X1 [K16858]
  PGF (121493888): placenta growth factor isoform X1 [K16859]
  FERMT1 (121477866): fermitin family homolog 1 [K17082]
  FERMT2 (121492951): kindlin 2 [K17083]
  FERMT3 (121472121): kindlin 3 [K17084]
  PDGFB (121491690): platelet-derived growth factor subunit B isoform X1 [K17386]
  COL2A1 (121480020): collagen alpha-1(II) chain [K19719]
  NCK2 (121490776): NCK adaptor protein 2 [K19862]
  DMP1 (121493720): dentin matrix acidic phosphoprotein 1 [K23328]
  121472525: LIM and senescent cell antigen-like-containing domain protein 1/2 [K23354]
  LIMS2 (121482146): LIM and senescent cell antigen-like-containing domain protein 1/2 [K23354]
  LIMS1 (121490723): LIM and senescent cell antigen-like-containing domain protein 1/2 [K23354]
  FRAS1 (121492892): extracelluar matrix protein FRAS1 [K23379]
  FREM1 (121494830): FRAS1-related extracelluar matrix protein 1/2 [K23380]
  FREM2 (121497376): FRAS1-related extracelluar matrix protein 1/2 [K23380]
  DSPP (121492672): dentin sialophosphoprotein [K23573]
  FLNB (121494350): filamin-B isoform X1 [K27392]

Name of this pathway: Integrin signaling - Vulpes lagopus (Arctic fox)
KEGG pathway vlg04518
